A KEGG organism pathway
Organism: Kwoniella dejecticola (Eukaryotes > Fungi > Basidiomycetes > Tremellomycetes)
Genes are placed on KEGG's reference pathway by orthology. The organism may not use every step.

[Reactions]
- L-Tyrosine <=> 3-(4-Hydroxyphenyl)pyruvate. L-Tyrosine + 2-Oxoglutarate <=> 3-(4-Hydroxyphenyl)pyruvate + L-Glutamate (R00734, EC 2.6.1.1, 2.6.1.5, 2.6.1.57, 2.6.1.9). Catalysed by tyrosine aminotransferase: I303_106785 (28972272); histidinol-phosphate aminotransferase: I303_103694 (28967409); aromatic amino acid aminotransferase I / 2-aminoadipate transaminase: I303_103647 (28967367), I303_107514 (28970618), I303_108013 (28971703); aspartate aminotransferase, cytoplasmic: I303_108100 (28971790); aspartate aminotransferase, mitochondrial: I303_107624 (28971334), I303_107633 (28971343).
- 3,4-Dihydroxy-L-phenylalanine => Dopamine. 3,4-Dihydroxy-L-phenylalanine <=> Dopamine + CO2 (R02080, EC 4.1.1.28). Catalysed by aromatic-L-amino-acid/L-tryptophan decarboxylase: I303_101971 (28965592).
- 3,4-Dihydroxyphenylacetate => Homovanillate. S-Adenosyl-L-methionine + 3,4-Dihydroxyphenylacetate <=> S-Adenosyl-L-homocysteine + Homovanillate (R03304, EC 2.1.1.6). Catalysed by catechol O-methyltransferase: I303_104113 (28968607).
- L-Tyrosine => Tyramine. L-Tyrosine <=> Tyramine + CO2 (R00736, EC 4.1.1.28). Catalysed by aromatic-L-amino-acid/L-tryptophan decarboxylase: I303_101971.
- Tyramine => 4-Hydroxyphenylacetaldehyde. Tyramine + H2O + Oxygen <=> 4-Hydroxyphenylacetaldehyde + Ammonia + Hydrogen peroxide (R02382, EC 1.4.3.21). Catalysed by primary-amine oxidase: I303_101964 (28965599), I303_104946 (28969307), I303_106135 (28969852), I303_106372 (28972070).
- 2,5-Dihydroxybenzoate => Maleylpyruvate. 2,5-Dihydroxybenzoate + Oxygen <=> Maleylpyruvate (R02656, EC 1.13.11.4). Catalysed by gentisate 1,2-dioxygenase: I303_101448 (28965156).
- 3-Fumarylpyruvate => Pyruvate + Fumarate. 3-Fumarylpyruvate + H2O <=> Fumarate + Pyruvate (R01085, EC 3.7.1.5). Catalysed by acylpyruvate hydrolase: I303_102124 (28965434).
- 2,4-Dihydroxyhept-2-enedioate => Succinate semialdehyde. Succinate semialdehyde + Pyruvate <=> 2,4-Dihydroxyhept-2-enedioate (R01647, EC 4.1.2.52). Catalysed by 4-hydroxy-2-oxoheptanedioate aldolase: I303_101186 (28964891), I303_108125 (28971247), I303_106888 (28972172).
- Succinate semialdehyde => Succinate. Succinate semialdehyde + NAD+ + H2O <=> Succinate + NADH + H+ (R00713, EC 1.2.1.16). Catalysed by succinate-semialdehyde dehydrogenase / glutarate-semialdehyde dehydrogenase: I303_101961 (28965602), I303_101740 (28965823).
- Succinate semialdehyde => Succinate. Succinate semialdehyde + NADP+ + H2O <=> Succinate + NADPH + H+ (R00714, EC 1.2.1.16, 1.2.1.79). Catalysed by succinate-semialdehyde dehydrogenase / glutarate-semialdehyde dehydrogenase: I303_101961, I303_101740.
- Dopamine => 3,4-Dihydroxyphenylacetaldehyde. Dopamine + H2O + Oxygen <=> 3,4-Dihydroxyphenylacetaldehyde + Ammonia + Hydrogen peroxide (R04300, EC 1.4.3.21). Catalysed by primary-amine oxidase: I303_101964, I303_104946, I303_106135, I303_106372.
- Dopamine => 3-Methoxytyramine. S-Adenosyl-L-methionine + Dopamine <=> S-Adenosyl-L-homocysteine + 3-Methoxytyramine (R04301, EC 2.1.1.6). Catalysed by catechol O-methyltransferase: I303_104113.
- 3,4-Dihydroxymandelate <=> 3-Methoxy-4-hydroxymandelate. S-Adenosyl-L-methionine + 3,4-Dihydroxymandelate <=> S-Adenosyl-L-homocysteine + 3-Methoxy-4-hydroxymandelate (R04887, EC 2.1.1.6). Catalysed by catechol O-methyltransferase: I303_104113.
- L-Noradrenaline => L-Normetanephrine. S-Adenosyl-L-methionine + L-Noradrenaline <=> S-Adenosyl-L-homocysteine + L-Normetanephrine (R02534, EC 2.1.1.6). Catalysed by catechol O-methyltransferase: I303_104113.
- L-Adrenaline => L-Metanephrine. S-Adenosyl-L-methionine + L-Adrenaline <=> S-Adenosyl-L-homocysteine + L-Metanephrine (R02920, EC 2.1.1.6). Catalysed by catechol O-methyltransferase: I303_104113.
- 3,4-Dihydroxyphenylethyleneglycol <=> 3,4-Dihydroxymandelaldehyde. 3,4-Dihydroxyphenylethyleneglycol + NAD+ <=> 3,4-Dihydroxymandelaldehyde + NADH + H+ (R04880, EC 1.1.1.1). Catalysed by S-(hydroxymethyl)glutathione dehydrogenase / alcohol dehydrogenase: I303_103280 (28967002); alcohol dehydrogenase, propanol-preferring: I303_104301 (28968423), I303_106192 (28969909).
- 3,4-Dihydroxyphenylethyleneglycol => 3-Methoxy-4-hydroxyphenylethyleneglycol. S-Adenosyl-L-methionine + 3,4-Dihydroxyphenylethyleneglycol <=> S-Adenosyl-L-homocysteine + 3-Methoxy-4-hydroxyphenylethyleneglycol (R04881, EC 2.1.1.6). Catalysed by catechol O-methyltransferase: I303_104113.

This pathway is Tyrosine metabolism - Kwoniella dejecticola.
KEGG pathway kdj00350
Class: Metabolism > Amino acid metabolism
